Cysteine and methionine metabolism in unclassified Clostridiales 2 (metagenomic species pangenome msp_1262)
Subsystem of Gut microbiome atlas model msp_1262, a genome-scale metabolic model of unclassified Clostridiales 2 (metagenomic species pangenome msp_1262). It holds 23 reactions.
The model file names no subsystems; reactions are grouped by the subsystem or pathway that their identifiers have in BiGG, VMH, KEGG or MetaCyc, so a group may be only a fragment of its pathway.

1. S-Adenosyl-L-homocysteine homocysteinylribohydrolase (rxn00143), EC 3.2.2.9
   H2O + S-Adenosyl-homocysteine <-> Adenine + S-Ribosylhomocysteine  (cytosol)

2. Methylthioadenosine methylthioribohydrolase (rxn01021), EC 3.2.2.16, 3.2.2.9
   H2O + 5-Methylthioadenosine <-> Adenine + 5-Methylthio-D-ribose  (cytosol)

3. 5'-Methylthioadenosine:orthophosphate (rxn01022), EC 2.4.2.28
   Phosphate + H+ + 5-Methylthioadenosine <-> Adenine + methylthioribose-1-phosphate  (cytosol)

4. 5-Methylthio-5-deoxy-D-ribose-1-phosphate ketol-isomerase (rxn03057), EC 5.3.1.23
   methylthioribose-1-phosphate <-> methylthioribulose-1-phosphate  (cytosol)

5. S-Methyl-5-thio-D-ribulose-1-phosphate hydro-lyase (rxn05104), EC 4.2.1.109
   methylthioribulose-1-phosphate -> H2O + 2,3-diketo5-methylthio-1-phosphopentane  (cytosol)

6. 2,3-diketo-5-methylthiopentyl-1-phosphate enolase (rxn05105), EC 3.1.3.77
   2,3-diketo5-methylthio-1-phosphopentane <-> H+ + 2-Hydroxy-3-keto-5-methylthiopentenyl-1-phosphate  (cytosol)

7. 2-hydroxy-3-keto-5-methylthiopentenyl-1-phosphate phophatase (rxn05106), EC 3.1.3.77
   H2O + 2-Hydroxy-3-keto-5-methylthiopentenyl-1-phosphate -> Phosphate + H+ + 1,2-dihydroxy-3-keto-5-methylthiopentene  (cytosol)

8. 1,2-dihydroxy-5-(methylthio)pent-1-en-3-one:oxygen oxidoreductase (rxn05092), EC 1.13.11.54
   O2 + 1,2-dihydroxy-3-keto-5-methylthiopentene -> Formate + H+ + 4-methylthio 2-oxobutyrate  (cytosol)

9. 2-keto-4-methylthiobutyrate transamination (rxn05108), EC 2.6.1.5, 2.6.1.57
   L-Glutamate + 4-methylthio 2-oxobutyrate <-> 2-Oxoglutarate + L-Methionine  (cytosol)

10. ATP:L-methione S-adenosyltransferase (rxn00126), EC 2.5.1.6
   H2O + ATP + L-Methionine <-> Phosphate + PPi + S-Adenosyl-L-methionine  (cytosol)

11. S-Adenosyl-L-methionine carboxy-lyase (rxn00127), EC 4.1.1.50
   S-Adenosyl-L-methionine + H+ -> CO2 + S-Adenosylmethioninamine  (cytosol)

12. S-Adenosylmethioninamine:putrescine 3-aminopropyltransferase (rxn01406), EC 2.5.1.16
   Putrescine + S-Adenosylmethioninamine -> H+ + 5-Methylthioadenosine + Spermidine  (cytosol)

13. L-Methionine methanethiol-lyase (deaminating) (rxn00456), EC 4.4.1.11
   H2O + L-Methionine <-> NH3 + 2-Oxobutyrate + MTTL  (cytosol)

14. L-Cysteine L-homocysteine-lyase (deaminating) (rxn00566), EC 4.1.99.1, 4.4.1.1, 4.4.1.8
   H2O + L-Cysteine -> NH3 + Pyruvate + H2S  (cytosol)

15. L-Cystine Lysteine-lyase (deaminating) (rxn01735), EC 4.4.1.1, 4.4.1.8
   H2O + L-Cystine <-> NH3 + Pyruvate + Thiocysteine  (cytosol)

16. O-Acetyl-L-homoserine acetate-lyase (adding methanethiol) (rxn00952), EC 2.5.1.49, 4.2.99.8, 4.2.99.10
   H2S + O-Acetyl-L-homoserine -> Acetate + H+ + Homocysteine  (cytosol)

17. O-Acetyl-L-homoserine succinate-lyase (adding cysteine) (rxn02302), EC 2.5.1.49, 4.2.99.9
   L-Cysteine + O-Acetyl-L-homoserine <-> Acetate + Cystathionine  (cytosol)

18. O-Succinyl-L-homoserine succinate-lyase (adding cysteine) (rxn05957), EC 2.5.1.48, 4.2.99.9, 2.5.1.-
   H2S + O-Succinyl-L-homoserine -> Succinate + H+ + Homocysteine  (cytosol)

19. L-Cysteine:oxygen oxidoreductase (rxn00645), EC 1.13.11.20
   O2 + L-Cysteine -> H+ + 3-Sulfinoalanine  (cytosol)

20. O-Succinyl-L-homoserine succinate-lyase (adding cysteine) (rxn00740), EC 2.5.1.48, 4.2.99.9
   H2O + O-Succinyl-L-homoserine -> NH3 + Succinate + H+ + 2-Oxobutyrate  (cytosol)

21. 3-Mercaptolactate:NAD+ oxidoreductase (rxn02228), EC 1.1.1.27
   NADH + H+ + Mercaptopyruvate -> NAD + 3-Mercaptolactate  (cytosol)

22. O-Acetyl-L-homoserine acetate-lyase (adding methanethiol) (rxn06078), EC 2.5.1.49
   H2S2O3 + O-Acetyl-L-homoserine + trdrd -> Acetate + Sulfite + Homocysteine + trdox  (cytosol)

23. L-cysteate bisulfite-lyase (deaminating) (rxn07450), EC 4.4.1.25
   H2O + L-Cysteate -> NH3 + Pyruvate + Sulfite  (cytosol)